L-alanine degradation via transaminase pathway in Xylaria flabelliformis

Class: Amino-acid degradation. Proteins placed by automatic annotation (unreviewed entries).

Other members. Genes: FHL15_010100 (A0A553HLZ2)
